Fatty acid biosynthesis in Flavobacterium dankookense

Class: Lipid metabolism. Proteins placed by automatic annotation (unreviewed entries).

Member: enoyl-[acyl-carrier-protein] reductase (NADH) (EC 1.3.1.9); trans-2-enoyl-CoA reductase (NAD(+)) (EC 1.3.1.44). Genes: fabV (BC748_2748, A0A4R6Q6V4)
  a 2,3-saturated acyl-[ACP] + NAD(+) = a (2E)-enoyl-[ACP] + NADH + H(+) [RHEA:10240]
  a 2,3-saturated acyl-CoA + NAD(+) = a (2E)-enoyl-CoA + NADH + H(+) [RHEA:18177]
Member: beta-ketoacyl-[acyl-carrier-protein] synthase III (EC 2.3.1.180). Genes: fabH (BC748_2888, A0A4R6Q4S1), fabH (BC748_1124, A0A4R6QD85)
  malonyl-[ACP] + acetyl-CoA + H(+) = 3-oxobutanoyl-[ACP] + CO2 + CoA [RHEA:12080]
Member: 3-oxoacyl-[acyl-carrier-protein] reductase (EC 1.1.1.100). Genes: BC748_2541 (A0A4R6Q870)
  a (3R)-hydroxyacyl-[ACP] + NADP(+) = a 3-oxoacyl-[ACP] + NADPH + H(+) [RHEA:17397]
Member: beta-ketoacyl-[acyl-carrier-protein] synthase I (EC 2.3.1.41); beta-ketoacyl-[acyl-carrier-protein] synthase II (EC 2.3.1.179). Genes: BC748_1199 (A0A4R6QFE4)
  a fatty acyl-[ACP] + malonyl-[ACP] + H(+) = a 3-oxoacyl-[ACP] + holo-[ACP] + CO2 [RHEA:22836]
  (9Z)-hexadecenoyl-[ACP] + malonyl-[ACP] + H(+) = 3-oxo-(11Z)-octadecenoyl-[ACP] + holo-[ACP] + CO2 [RHEA:55040]
Other members. Genes: acpP (BC748_1198, A0A4R6QC70), BC748_1123 (A0A4R6QDU1)
